KBase model GCF_000828715.1: Methane metabolism
Organism: Winogradskyella sp. PG-2
3 reactions and 3 genes.
The model file names no subsystems; reactions are grouped by the subsystem or pathway that their identifiers have in BiGG, VMH, KEGG or MetaCyc, so a group may be only a fragment of its pathway.

- ATP + D-fructose-6-phosphate <-> ADP + H+ + D-fructose-1,6-bisphosphate in the cytosol. ATP:D-fructose-6-phosphate 1-phosphotransferase (EC 2.7.1.11), encoded by WPG_RS16010.
- H2O + D-fructose-1,6-bisphosphate -> Phosphate + D-fructose-6-phosphate in the cytosol. D-Fructose-1,6-bisphosphate 1-phosphohydrolase (EC 3.1.3.11), encoded by WPG_RS05305.
- D-fructose-1,6-bisphosphate <-> Glycerone-phosphate + Glyceraldehyde3-phosphate in the cytosol. D-fructose-1,6-bisphosphate D-glyceraldehyde-3-phosphate-lyase (glycerone-phosphate-forming) (EC 4.1.2.13), encoded by WPG_RS09725.

Genes: WPG_RS16010, WPG_RS05305, WPG_RS09725